Cell cycle organisation > mitosis and meiosis > meiotic recombination > meiotic double strand break processing > MRE11-RAD50-NBS1 (MRN) complex
Glycine max, MapMan bin assignment (PLAZA 5.0)

Identifier: 13.3.5.3.1
Parent bin: Cell cycle organisation > mitosis and meiosis > meiotic recombination > meiotic double strand break processing
Child terms with annotated genes: Cell cycle organisation > mitosis and meiosis > meiotic recombination > meiotic double strand break processing > MRE11-RAD50-NBS1 (MRN) complex > component MRE11 (1); Cell cycle organisation > mitosis and meiosis > meiotic recombination > meiotic double strand break processing > MRE11-RAD50-NBS1 (MRN) complex > component RAD50 (1); Cell cycle organisation > mitosis and meiosis > meiotic recombination > meiotic double strand break processing > MRE11-RAD50-NBS1 (MRN) complex > component NBS1 (2)

Cell cycle organisation > mitosis and meiosis > meiotic recombination > meiotic double strand break processing > MRE11-RAD50-NBS1 (MRN) complex > component MRE11 (1):
LOC100801335

Cell cycle organisation > mitosis and meiosis > meiotic recombination > meiotic double strand break processing > MRE11-RAD50-NBS1 (MRN) complex > component RAD50 (1):
- LOC100818545 (DNA repair protein RAD50)

Cell cycle organisation > mitosis and meiosis > meiotic recombination > meiotic double strand break processing > MRE11-RAD50-NBS1 (MRN) complex > component NBS1 (2):
LOC100783205, LOC100789459
